Exchange and demand reactions in Candidatus Nitrosopelagicus brevis
Subsystem of KBase model GCF_000812185.1, a genome-scale metabolic model of Candidatus Nitrosopelagicus brevis. It holds 42 reactions.

Boundary reactions, extracellular space, leaves the system: CO2; Gly-Gln; Gly-Tyr; Gly-Phe; N2; ala-L-asp-L; Gly-Leu; Gly-Cys; ala-L-glu-L; gly-glu-L; met-L-ala-L; Ala-His; Gly-Met; Cys-Gly; ala-L-Thr-L; Ala-Gln; gly-pro-L; L-alanylglycine; Ala-Leu; gly-asn-L; gly-asp-L; PPi.

Boundary reactions, extracellular space, both ways: Fe2+; Co2+; Mg; Zn2+; Cl-; Mn2+; fe3; D-Glucose; NH3; Na+; Phosphate; Ca2+; K+; O2; H+; H2O; Cu2+; Sulfate.

Boundary reactions, cytosol, leaves the system: S-Adenosyl-4-methylthio-2-oxobutanoate; Biomass.